Organism: Capsicum annuum
Source: MapMan bin assignment (PLAZA 5.0)

Scaffold component (1):
CAN.G1235.18

Component OHP1 (1):
CAN.G597.2

Component OHP2 (2):
CAN.G26.8, CAN.G495.8

MapMan bin: Photosynthesis > photophosphorylation > photosystem II > assembly > HCF244-OHP assembly factor complex
Identifier: 1.1.1.3.7
Parent bin: Photosynthesis > photophosphorylation > photosystem II > assembly
Child terms with annotated genes: Photosynthesis > photophosphorylation > photosystem II > assembly > HCF244-OHP assembly factor complex > scaffold component HCF244 (1); Photosynthesis > photophosphorylation > photosystem II > assembly > HCF244-OHP assembly factor complex > component OHP1 (1); Photosynthesis > photophosphorylation > photosystem II > assembly > HCF244-OHP assembly factor complex > component OHP2 (2)
